A KEGG organism pathway
Organism: Mycobacterium sp. MCS (Prokaryotes > Bacteria > Actinomycetota > Mycobacterium)
The steps and any description are KEGG's general ones. This genome's genes are matched to them by orthology.

## Reactions
* L-Glutamate => L-Glutamyl 5-phosphate. ATP + L-Glutamate <=> ADP + L-Glutamyl 5-phosphate (R00239, EC 2.7.2.11). Catalysed by glutamate 5-kinase: Mmcs_3547.
* L-Glutamyl 5-phosphate => L-Glutamate 5-semialdehyde. L-Glutamate 5-semialdehyde + Orthophosphate + NADP+ <=> L-Glutamyl 5-phosphate + NADPH + H+ (R03313, EC 1.2.1.41). Catalysed by glutamate-5-semialdehyde dehydrogenase: Mmcs_3538.

This pathway is Carbapenem biosynthesis - Mycobacterium sp. MCS.
KEGG pathway mmc00332
Class: Metabolism > Biosynthesis of other secondary metabolites

Carbapenems are broad-spectrum beta-lactam antibiotics, which are often considered as the antibiotics of last resort. A naturally occurring carbapenem, thienamycin, was first discovered in Streptomyces cattleya. This diagram shows how a simple carbapenem, carbapenem-3-carboxylate, is synthesized from malonyl-CoA and pyrroline-5-carboxylate. For structurally complex carbapenems, such as thienamycin, olivanic acid, epi-thienamycin and carbapenems of the OA-6129 group, uncertainty remains about the mechanism and timing for the inversion of the C-5 carbapenam bridgehead, the desaturation of the C-2/C-3 bond and the attachment of the C-2 and C-6 side chains.
